Fructose and mannose metabolism - Kribbella qitaiheensis
KEGG pathway kqi00051
Organism: Kribbella qitaiheensis (Prokaryotes > Bacteria > Actinomycetota > Kribbella)
Genes are placed on KEGG's reference pathway by orthology. The organism may not use every step.
Class: Metabolism > Carbohydrate metabolism

GDP-Man biosynthesis, Fru-6P => GDP-Man (module M01000, complete in this genome):
1) D-Fructose 6-phosphate <=> D-Mannose 6-phosphate. D-Mannose 6-phosphate <=> D-Fructose 6-phosphate (R00772, EC 5.3.1.8). Catalysed by mannose-6-phosphate isomerase: manA (F1D05_27485).
2) D-Mannose 6-phosphate <=> D-Mannose 1-phosphate (R01818, EC 5.4.2.8). Catalysed by phosphomannomutase: F1D05_10445, F1D05_26775, F1D05_27470.
3) D-Mannose 1-phosphate => GDP-mannose. GTP + D-Mannose 1-phosphate <=> Diphosphate + GDP-mannose (R00885, EC 2.7.7.13). Catalysed by mannose-1-phosphate guanylyltransferase: F1D05_27390.

Further reactions:
* D-Fructose => D-Fructose 6-phosphate. ATP + D-Fructose <=> ADP + D-Fructose 6-phosphate (R00760, EC 2.7.1.4). Catalysed by fructokinase: F1D05_12180.
* D-Fructose 6-phosphate <=> D-Fructose 1,6-bisphosphate. Diphosphate + D-Fructose 6-phosphate <=> Orthophosphate + D-Fructose 1,6-bisphosphate (R00764, EC 2.7.1.90). Catalysed by diphosphate-dependent phosphofructokinase: F1D05_19340.
* D-Fructose 1,6-bisphosphate <=> D-Glyceraldehyde 3-phosphate. D-Fructose 1,6-bisphosphate <=> Glycerone phosphate + D-Glyceraldehyde 3-phosphate (R01068, EC 4.1.2.13). Catalysed by fructose-bisphosphate aldolase, class II: F1D05_13950, fbaA (F1D05_18410).
* D-Glyceraldehyde 3-phosphate <=> Glycerone phosphate (R01015, EC 5.3.1.1). Catalysed by triosephosphate isomerase (TIM): F1D05_03320.
* D-Fructose 1-phosphate <=> Glycerone phosphate + D-Glyceraldehyde (R02568, EC 4.1.2.13). Catalysed by fructose-bisphosphate aldolase, class II: F1D05_13950, fbaA.
* Fructan => D-Fructose. Fructan(n+1) + H2O <=> D-Fructose + Fructan(n) (R00879, EC 3.2.1.80). Catalysed by fructan beta-fructosidase: F1D05_33530.
* L-Rhamnose <=> L-Rhamnulose (R02437, EC 5.3.1.14). Catalysed by L-rhamnose isomerase / sugar isomerase: rhaI (F1D05_21860).
* L-Rhamnulose => L-Rhamnulose 1-phosphate. ATP + L-Rhamnulose <=> ADP + L-Rhamnulose 1-phosphate (R03014, EC 2.7.1.5). Catalysed by rhamnulokinase: F1D05_21875.
* alpha-D-Glucose <=> D-Fructose (R00878, EC 5.3.1.5). Catalysed by xylose isomerase: F1D05_01070, F1D05_30560.
* D-Sorbitol => alpha-D-Glucose. D-Sorbitol + Oxygen <=> alpha-D-Glucose + Hydrogen peroxide (R11620, EC 1.1.3.41). Catalysed by alditol oxidase: F1D05_28925.
* D-Allose 6-phosphate <=> D-Allulose 6-phosphate (R09030, EC 5.3.1.6). Catalysed by ribose 5-phosphate isomerase B: F1D05_31180.
* L-Fucose => L-Fucono-1,5-lactone. L-Fucose + NAD+ <=> L-Fucono-1,5-lactone + NADH + H+ (R08926, EC 1.1.1.122). Catalysed by D-threo-aldose 1-dehydrogenase: F1D05_08800, F1D05_24105, F1D05_32890.
* L-Fucono-1,5-lactone => L-Fuconate. L-Fucono-1,5-lactone + H2O <=> L-Fuconate (R10689, EC 3.1.1.120). Catalysed by L-fucono-1,5-lactonase: F1D05_19545.
* L-Fuconate => 2-Dehydro-3-deoxy-L-fuconate. L-Fuconate <=> 2-Dehydro-3-deoxy-L-fuconate + H2O (R03688, EC 4.2.1.68). Catalysed by L-fuconate dehydratase: F1D05_08790.
* Mannitol <=> D-Fructose. Mannitol + NAD+ <=> D-Fructose + NADH + H+ (R00868, EC 1.1.1.67). Catalysed by mannitol 2-dehydrogenase: F1D05_26650.
* D-Mannitol 1-phosphate <=> Mannitol. D-Mannitol 1-phosphate + H2O <=> Mannitol + Orthophosphate (R02167, EC 3.1.3.22). Catalysed by mannitol-1-/sugar-/sorbitol-6-phosphatase: F1D05_06450.

Modules complete in this genome:
* GDP-Man biosynthesis, Fru-6P => GDP-Man (M01000)
